phylloquinol biosynthesis

Organism: Musa balbisiana
Source: MbalbisianaCyc enzyme list, placed on PMN pathways by enzyme name (computationally predicted pathway/genome database)

Steps:
1. 1,4-dihydroxy-2-naphthoate + an oxidized electron carrier => 2-carboxy-1,4-naphthoquinone + a reduced two electron carrier (RXN-17066)
   no enzyme is linked to this step in the database
2. 2-carboxy-1,4-naphthoquinone + phytyl diphosphate + H+ => demethylphylloquinone + diphosphate + CO2 (EC 2.5.1.130; RXN-7568)
   no enzyme is linked to this step in the database
3. demethylphylloquinone + NADPH + H+ => demethylphylloquinol + NADP+ (EC 1.6.5.12; RXN-17007)
   enzyme: demethylphylloquinone dehydrogenase, encoded by ITC1587_BCHR9_G26213, ITC1587_BCHR6_G15163
4. S-adenosyl-L-methionine + demethylphylloquinol => phylloquinol + S-adenosyl-L-homocysteine + H+ (EC 2.1.1.329; RXN-7569)
   enzyme: demethylphylloquinol methyltransferase, encoded by ITC1587_BCHR3_G06467, ITC1587_BCHR9_G25328

Genes (4): ITC1587_BCHR9_G26213, ITC1587_BCHR6_G15163, ITC1587_BCHR3_G06467, ITC1587_BCHR9_G25328

Identifier: PWY-5027
Synonyms: vitamin K1 biosynthesis; phylloquinone biosynthesis
Pathway class: Phylloquinol Biosynthesis; Vitamin Biosynthesis
Part of: superpathway of phylloquinol biosynthesis
Linked pathways: 1,4-dihydroxy-2-naphthoate -> 1,4-dihydroxy-2-naphthoate biosynthesis II (plants); chorismate -> chorismate biosynthesis I
Evidence in the reference record: computational

Summary (from the reference record of this pathway):
General background: Phylloquinone (vitamin K1, 2-methyl-3-phytyl-1,4-naphthoquinone) acts as the electron transfer cofactor A1 of photosystem I (PS I) in higher plants and cyanobacteria. In microbial organisms a very similar compound menaquinone (menaquinol-8 biosynthesis) plays an essential role in several anaerobic electron transport systems [PMID 8626063]. The chemical structure of menaquinone (vitamin K2) exhibits a partly unsaturated predominantly C-40 side chain whereas phylloquinone consists of a mostly saturated, C-20 phytyl side chain [PMID 15686525]. The biosynthesis of phylloquinone was studied in detail in the cyanobacteria Synechocystis sp. PCC 6803 and the genes encoding enzymes of this pathway were identified by comparison with genes encoding enzymes of the menaquinone biosynthetic pathway in Escherichia coli [PMID 8626063]. With the isolation and functional confirmation of the homolog genes in Synechocystis encoding for phytyl transferase, 1,4-dihydroxy-2-naphthoate synthase [PMID 10722690], 2-phytyl-1,4-naphthoquinone methyltransferase [PMID 11772039], SHCHC synthase and o-succinylbenzoic acid-CoA synthase most of the enzymatic steps of the phylloquinone bisoynthesis have been determined and proven to be highly identical with those in the menaquinone biosynthesis. The biosynthesis of certain components of the multienzyme complex PS I of cyanobacteria and plants such as phylloquinone have been found to follow analogous routes including corresponding enzymatic activities which reflects the function and phylogenetic origin of PS I in photosynthetic species. About the pathway: The enzymatic steps involved in the biosynthesis of phylloquinone in cyanobacteria and plants are almost identical to the biosynthetic route leading to the microbial complement menaquinone. However, it has been demonstrated in cell suspensions of Galium mollugo that the formation of the key intermediate 1,4-dihydroxy-2-naphtoate (DHNA) preferably occurs via 4-(2'-carboxyphenyl)-4-oxobutyryl CoA. The o-succinylbenzoate CoA ligase catalyzes the attachment of the CoA to the C1 of the side chain of o-succinylbenzoate (OSB), creating the "aliphatic" variant of o-succinylbenzoate-CoA instead of forming the "aromatic" isomer where the CoA ester is attached to the aromatic carboxyl group. The following reaction, the prenylation of DHNA is the discernible step between phylloquinone and menaquinone biosynthesis. The DHNA phytyltransferase catalyzes the attachment of a C-20 phytyl side chain leading to demethylphylloquinone [PMID 15686525], whereas the microbial DHNA octaprenyltransferase attaches a C-40 side chain forming demethylmenaquinone-8. It has been found that phylloquinone is not absolutely required for efficient electron transfer in PS I [PMID 10722690]. In Synechocystis sp. PCC 6803 benzoquinones such as plastoquinone-9, usually acting as secondary electron acceptor in PS II [PMID 11470786] [PMID 15681848] can efficiently replace phylloquinone in the A1-site of PS I as a one-electron cofactor. However, as shown in an Arabidopsis mutant the deficiency of phylloquinone causes distortions in the thylakoid structure of chloroplasts, may abolish PS I and affects the functionality of PS II [PMID 15686525].
